UDP-4-deoxy-4-formamido-beta-L-arabinose biosynthesis in Klebsiella pneumoniae IS43

Class: Nucleotide-sugar biosynthesis. Proteins placed by automatic annotation (unreviewed entries).

Sub-pathway: UDP-4-deoxy-4-formamido-beta-L-arabinose from UDP-alpha-D-glucuronate
Step 2 of 3: UDP-4-amino-4-deoxy-L-arabinose aminotransferase (EC 2.6.1.87). Genes: arnB (W1DHR6)
  UDP-4-amino-4-deoxy-beta-L-arabinose + 2-oxoglutarate = UDP-beta-L-threo-pentopyranos-4-ulose + L-glutamate [RHEA:24710]
